Pathway: Efferocytosis - Leishmania martiniquensis
KEGG pathway lmat04148
Organism: Leishmania martiniquensis (Eukaryotes > Protists > Euglenozoa > Kinetoplasts)
Projected from a reference pathway through KEGG orthologs, so not all of it need apply to this organism.
Class: Cellular Processes > Transport and catabolism

## Interactions and regulation (reference wiring, genes placed by orthology)
- Key: -> activation, -| inhibition, => induced expression, =| repressed expression, --- binding, -+- dissociation, ..> indirect effect, -/- lost interaction, ... state change.
- LSCM1_05968 --- LSCM1_01099
- LSCM1_05968 ... Phosphatidylserine
- LSCM1_02634 group (LSCM1_02634, LSCM1_03657, LSCM1_03913, LSCM1_06323) => LSCM1_07390 (indirect effect)
- LSCM1_01603 group (LSCM1_01603, LSCM1_06754, LSCM1_03436, LSCM1_05436, LSCM1_07909, LSCM1_03753) --- LSCM1_06735

## Genes
- LSCM1_00907 (92511046): ubiquinol-cytochrome c reductase iron-sulfur subunit [K00411; EC 7.1.1.8]
- LSCM1_00902 (92511041): arginase [K01476; EC 3.5.3.1]
- LSCM1_07837 (92517705): ornithine decarboxylase [K01581; EC 4.1.1.17]
- LSCM1_02634 (92512725): mitogen-activated protein kinase 1/3 [K04371; EC 2.7.11.24]
- LSCM1_03657 (92513702): mitogen-activated protein kinase 1/3 [K04371; EC 2.7.11.24]
- LSCM1_03913 (92513956): mitogen-activated protein kinase 1/3 [K04371; EC 2.7.11.24]
- LSCM1_06323 (92516266): mitogen-activated protein kinase 1/3 [K04371; EC 2.7.11.24]
- LSCM1_07390 (92517274): P-type Ca2+ transporter type 2A [K05853; EC 7.2.2.10]
- LSCM1_06735 (92516657): Ras-related protein Rab-7A [K07897; EC 3.6.5.2]
- LSCM1_01571 (92511687): calreticulin [K08057]
- LSCM1_06332 (92516275): carnitine O-palmitoyltransferase 1, liver isoform [K08765; EC 2.3.1.21]
- LSCM1_05968 (92515914): (RefSeq) hypothetical protein [K14802; EC 7.6.2.1]
- LSCM1_00522 (92510684): vacuolar protein sorting-associated protein 8 [K20178]
- LSCM1_01603 (92511717): vacuolar protein sorting-associated protein 11 [K20179]
- LSCM1_06754 (92516674): vacuolar protein sorting-associated protein 16 [K20180]
- LSCM1_03436 (92513490): vacuolar protein sorting-associated protein 18 [K20181]
- LSCM1_05436 (92515412): vacuolar protein sorting-associated protein 33A [K20182]
- LSCM1_07909 (92517770): Vam6/Vps39-like protein vacuolar protein sorting-associated protein 39 [K20183]
- LSCM1_03753 (92513798): vacuolar protein sorting-associated protein 41 [K20184]
- LSCM1_01099 (92511237): cell cycle control protein 50 [K26935]
